Organism: Mumia flava. Proteins placed by automatic annotation (unreviewed entries).

Member: glucosamine-1-phosphate N-acetyltransferase (EC 2.3.1.157); UDP-N-acetylglucosamine diphosphorylase (EC 2.7.7.23). Genes: glmU (CLV56_1093, A0A0B2B6R1)
  alpha-D-glucosamine 1-phosphate + acetyl-CoA = N-acetyl-alpha-D-glucosamine 1-phosphate + CoA + H(+) [RHEA:13725]
  N-acetyl-alpha-D-glucosamine 1-phosphate + UTP + H(+) = UDP-N-acetyl-alpha-D-glucosamine + diphosphate [RHEA:13509]

Pathway: LPS lipid A biosynthesis (bacterial outer membrane biogenesis) in Mumia flava.
